Menaquinone biosynthesis in Devosia A16

Genome GCF_001402915.1 (Alphaproteobacteria); 5 of 12 orthologous groups present.

- MenH, 2-succinyl-6-hydroxy-2,4-cyclohexadiene-1-carboxylate synthase (COG0596; EC 4.2.99.20): APS40_RS00550 (WP_055045206.1, 282 aa), APS40_RS01230 (WP_236884177.1, 290 aa), APS40_RS01735 (WP_055045416.1, 291 aa), APS40_RS03815 (WP_055045799.1, 267 aa), APS40_RS05520 (WP_055046103.1, 381 aa), APS40_RS05780 (WP_055046151.1, 249 aa), APS40_RS06955 (WP_055046357.1, 312 aa), APS40_RS07850 (WP_055046511.1, 263 aa), APS40_RS08810 (WP_197279465.1, 325 aa), APS40_RS08890 (WP_055046707.1, 293 aa), APS40_RS09390 (WP_055046799.1, 224 aa), APS40_RS09970 (WP_055046901.1, 402 aa), APS40_RS11435 (WP_055047169.1, 376 aa), APS40_RS11445 (WP_055047171.1, 375 aa), APS40_RS13670 (WP_055047579.1, 289 aa), APS40_RS15330 (WP_055047879.1, 267 aa), APS40_RS15555 (WP_055047921.1, 269 aa), APS40_RS15580 (WP_055047926.1, 266 aa), APS40_RS17335 (WP_082434483.1, 320 aa), APS40_RS18455 (WP_055048448.1, 318 aa), APS40_RS19550 (WP_055048642.1, 314 aa), APS40_RS19935 (WP_055048713.1, 263 aa), APS40_RS20990 (WP_055048895.1, 292 aa), APS40_RS21450 (WP_055048975.1, 258 aa), APS40_RS22315 (WP_055049137.1, 231 aa), APS40_RS22960 (WP_055049252.1, 381 aa), APS40_RS23255 (WP_236884165.1, 230 aa), APS40_RS23830 (WP_236884170.1, 323 aa)
  5-enolpyruvoyl-6-hydroxy-2-succinyl-cyclohex-3-ene-1-carboxylate = (1R,6R)-6-hydroxy-2-succinyl-cyclohexa-2,4-diene-1-carboxylate + pyruvate
- MenE/FadK, O-succinylbenzoic acid-CoA ligase (COG0318; EC 6.2.1.26): APS40_RS06310 (WP_082434223.1, 571 aa), APS40_RS15950 (WP_055047995.1, 465 aa), APS40_RS23555 (WP_055049359.1, 457 aa)
  2-succinylbenzoate + ATP + CoA = 2-succinylbenzoyl-CoA + AMP + diphosphate
- FadM, 1,4-dihydroxy-2-naphthoyl-CoA hydrolase (COG0824; EC 3.1.2.28): APS40_RS05875 (WP_055046167.1, 130 aa)
  1,4-dihydroxy-2-naphthoyl-CoA + H2O = 1,4-dihydroxy-2-naphthoate + CoA + H(+)
- Add, 6-amino-6-deoxyfutalosine deaminase (COG1816; EC 3.5.4.40): APS40_RS13895 (WP_055047620.1, 331 aa)
  6-amino-6-deoxyfutalosine + H2O + H(+) = futalosine + NH4(+)
- MtnN, Futalosine hydrolase (COG0775; EC 3.2.2.26): APS40_RS21345 (WP_055049773.1, 491 aa), APS40_RS21405 (WP_055048966.1, 211 aa)
  futalosine + H2O = dehypoxanthine futalosine + hypoxanthine
Not found in this genome: MenF (COG1169), MenD (COG1165), MenC (COG1441), MenB (COG0447), MenA (COG1575), MqnA (COG1427), MqnD (COG2107)
